A KEGG organism pathway
Organism: Deinococcus taeanensis (Prokaryotes > Bacteria > Deinococcota > Deinococcus)
Projected from a reference pathway through KEGG orthologs, so not all of it need apply to this organism.

## Reactions
  5-Aminopentanoate <=> 5-Oxopentanoate. 5-Aminopentanoate + 2-Oxoglutarate <=> 5-Oxopentanoate + L-Glutamate (R02274, EC 2.6.1.48). Catalysed by 4-aminobutyrate aminotransferase / (S)-3-amino-2-methylpropionate transaminase / 5-aminovalerate transaminase: gabT (LAJ19_15925), gabT (LAJ19_15930).
  5-Oxopentanoate <=> Glutarate. 5-Oxopentanoate + NAD+ + H2O <=> Glutarate + NADH + H+ (R02401, EC 1.2.1.20). Catalysed by succinate-semialdehyde dehydrogenase / glutarate-semialdehyde dehydrogenase: LAJ19_08025, LAJ19_15945.
  (S)-2-Hydroxyglutarate => 2-Oxoglutarate. (S)-2-Hydroxyglutarate + Quinone <=> 2-Oxoglutarate + Hydroquinone (R12217, EC 1.1.5.13). Catalysed by (S)-2-hydroxyglutarate dehydrogenase: lhgO (LAJ19_14280).
  Glutaryl-CoA => Crotonoyl-CoA. Glutaryl-CoA + Electron-transferring flavoprotein <=> Crotonoyl-CoA + Reduced electron-transferring flavoprotein + CO2 (R02488, EC 1.3.8.6). Catalysed by glutaryl-CoA dehydrogenase: LAJ19_18795.
  Acetoacetyl-CoA => Acetyl-CoA. 2 Acetyl-CoA <=> CoA + Acetoacetyl-CoA (R00238, EC 2.3.1.16, 2.3.1.9). Catalysed by acetyl-CoA C-acetyltransferase: LAJ19_04595, LAJ19_09820, LAJ19_07670.
  [Dihydrolipoyllysine-residue succinyltransferase] S-glutaryldihydrolipoyllysine => Glutaryl-CoA. Glutaryl-CoA + Enzyme N6-(dihydrolipoyl)lysine <=> CoA + [Dihydrolipoyllysine-residue succinyltransferase] S-glutaryldihydrolipoyllysine (R02571, EC 2.3.1.61). Catalysed by 2-oxoglutarate dehydrogenase E2 component (dihydrolipoamide succinyltransferase): odhB (LAJ19_11420).
  Enzyme N6-(dihydrolipoyl)lysine => Enzyme N6-(lipoyl)lysine. Enzyme N6-(dihydrolipoyl)lysine + NAD+ <=> Enzyme N6-(lipoyl)lysine + NADH + H+ (R07618, EC 1.8.1.4). Catalysed by dihydrolipoyl dehydrogenase: lpdA (LAJ19_00385), lpdA (LAJ19_12105).
  L-Lysine <=> (3S)-3,6-Diaminohexanoate (R00461, EC 5.4.3.2). Catalysed by lysine 2,3-aminomutase: ablA (LAJ19_02835).
  4-Trimethylammoniobutanal => 4-Trimethylammoniobutanoate. 4-Trimethylammoniobutanal + NAD+ + H2O <=> 4-Trimethylammoniobutanoate + NADH + H+ (R03283, EC 1.2.1.3). Catalysed by aldehyde dehydrogenase (NAD+): LAJ19_11300.

This pathway is Lysine degradation - Deinococcus taeanensis.
KEGG pathway dtae00310
Class: Metabolism > Amino acid metabolism
